L-proline degradation into L-glutamate in Granulicella aggregans

Class: Amino-acid degradation. Proteins placed by automatic annotation (unreviewed entries).

Sub-pathway: L-glutamate from L-proline
Step 1 of 2: proline dehydrogenase (EC 1.5.5.2). Genes: HDF16_000412 (A0A7W8E1E6)
  L-proline + a quinone = (S)-1-pyrroline-5-carboxylate + a quinol + H(+) [RHEA:23784]
